Glycosphingolipid biosynthesis - lacto and neolacto series - Perca fluviatilis (European perch)
KEGG pathway pflt00601
Organism: Perca fluviatilis (European perch) (Eukaryotes > Animals > Fishes > other Teleostei)
Genes are placed on KEGG's reference pathway by orthology. The organism may not use every step.
Only part of this genome's gene assignments is listed here.
Class: Metabolism > Glycan biosynthesis and metabolism

Reactions:
  Lc3Cer => Lc4Cer. UDP-D-galactose + Lc3Cer <=> UDP + Lc4Cer (R06006, EC 2.4.1.86). Catalysed by beta-1,3-galactosyltransferase 1: 120554485, b3galt1b (120570647); beta-1,3-galactosyltransferase 2: b3galt2 (120565692).
  Lc3Cer => Paragloboside. UDP-D-galactose + Lc3Cer <=> UDP + Paragloboside (R05977, EC 2.4.1.-). Catalysed by beta-1,4-galactosyltransferase 2: b4galt2 (120567787); beta-1,4-galactosyltransferase 3: si:dkey-199f5.8 (120562108).
  Paragloboside => nLc5Cer. UDP-N-acetyl-D-glucosamine + Paragloboside <=> UDP + nLc5Cer (R05975, EC 2.4.1.149). Catalysed by N-acetyllactosaminide beta-1,3-N-acetylglucosaminyltransferase: 120546043, b3gnt2b (120548104).
  nLc5Cer => nLc6Cer. UDP-D-galactose + nLc5Cer <=> UDP + nLc6Cer (R06033, EC 2.4.1.-). Catalysed by beta-1,4-galactosyltransferase 3: si:dkey-199f5.8.
  nLc6Cer => nLc7Cer. UDP-N-acetyl-D-glucosamine + nLc6Cer <=> UDP + nLc7Cer (R05974, EC 2.4.1.149). Catalysed by N-acetyllactosaminide beta-1,3-N-acetylglucosaminyltransferase: 120546043, b3gnt2b.
  VI2Fuc-nLc6 => (Gal)3 (Glc)1 (GlcNAc)2 (LFuc)2 (Cer)1. GDP-L-fucose + VI2Fuc-nLc6 <=> GDP + G00081 (R06076, EC 2.4.1.152). Catalysed by 4-galactosyl-N-acetylglucosaminide 3-alpha-L-fucosyltransferase: fut9a (120549416).
  (Gal)3 (Glc)1 (GlcNAc)2 (LFuc)2 (Cer)1 => Trifucosyl Lewis y. GDP-L-fucose + G00081 <=> GDP + Trifucosyl Lewis y (R06227, EC 2.4.1.152). Catalysed by 4-galactosyl-N-acetylglucosaminide 3-alpha-L-fucosyltransferase: fut9a.
  nLc6Cer => V3Fuc-nLc6Cer. GDP-L-fucose + nLc6Cer <=> GDP + V3Fuc-nLc6Cer (R06038, EC 2.4.1.152). Catalysed by 4-galactosyl-N-acetylglucosaminide 3-alpha-L-fucosyltransferase: fut9a.
  V3Fuc-nLc6Cer => V3Fuc,III3Fuc-nLc6Cer. GDP-L-fucose + V3Fuc-nLc6Cer <=> GDP + V3Fuc,III3Fuc-nLc6Cer (R06221, EC 2.4.1.152). Catalysed by 4-galactosyl-N-acetylglucosaminide 3-alpha-L-fucosyltransferase: fut9a.
  nLc6Cer => III3Fuc-nLc6Cer. GDP-L-fucose + nLc6Cer <=> GDP + III3Fuc-nLc6Cer (R06230, EC 2.4.1.152). Catalysed by 4-galactosyl-N-acetylglucosaminide 3-alpha-L-fucosyltransferase: fut9a.
  IV2Fuc-nLc4Cer => III3,IV2Fuc-nLc4Cer. GDP-L-fucose + IV2Fuc-nLc4Cer <=> GDP + III3,IV2Fuc-nLc4Cer (R06095, EC 2.4.1.152). Catalysed by 4-galactosyl-N-acetylglucosaminide 3-alpha-L-fucosyltransferase: fut9a.
  Paragloboside => III3Fuc-nLc4Cer. GDP-L-fucose + Paragloboside <=> GDP + III3Fuc-nLc4Cer (R06025, EC 2.4.1.152). Catalysed by 4-galactosyl-N-acetylglucosaminide 3-alpha-L-fucosyltransferase: fut9a.
  Sialyl-3-paragloboside => 3',8'-LD1. CMP-N-acetylneuraminate + Sialyl-3-paragloboside <=> CMP + 3',8'-LD1 (R06032, EC 2.4.3.8). Catalysed by alpha-N-acetylneuraminate alpha-2,8-sialyltransferase (sialyltransferase 8A): st8sia1 (120553372).
  nLc8Cer => (Gal)4 (Glc)1 (GlcNAc)3 (LFuc)1 (Cer)1. GDP-L-fucose + nLc8Cer <=> GDP + G00084 (R06039, EC 2.4.1.152). Catalysed by 4-galactosyl-N-acetylglucosaminide 3-alpha-L-fucosyltransferase: fut9a.
  (Gal)4 (Glc)1 (GlcNAc)3 (LFuc)1 (Cer)1 => (Gal)4 (Glc)1 (GlcNAc)3 (LFuc)2 (Cer)1. GDP-L-fucose + G00084 <=> GDP + G00085 (R06222, EC 2.4.1.152). Catalysed by 4-galactosyl-N-acetylglucosaminide 3-alpha-L-fucosyltransferase: fut9a.
  (Gal)4 (Glc)1 (GlcNAc)3 (LFuc)2 (Cer)1 => (Gal)4 (Glc)1 (GlcNAc)3 (LFuc)3 (Cer)1. GDP-L-fucose + G00085 <=> GDP + G00086 (R06224, EC 2.4.1.152). Catalysed by 4-galactosyl-N-acetylglucosaminide 3-alpha-L-fucosyltransferase: fut9a.
